Isopentenyl diphosphate biosynthesis via DXP pathway in Phycisphaera mikurensis NBRC 102666

Class: Isoprenoid biosynthesis. Proteins placed by automatic annotation (unreviewed entries).

Sub-pathway: isopentenyl diphosphate from 1-deoxy-D-xylulose 5-phosphate
Step 1 of 6: 1-deoxy-D-xylulose-5-phosphate reductoisomerase (EC 1.1.1.267). Genes: dxr (PSMK_24580, I0IH79)
  2-C-methyl-D-erythritol 4-phosphate + NADP(+) = 1-deoxy-D-xylulose 5-phosphate + NADPH + H(+) [RHEA:13717]
Step 3 of 6: 4-(cytidine 5'-diphospho)-2-C-methyl-D-erythritol kinase (EC 2.7.1.148). Genes: ispE (PSMK_07920, I0ICG3)
  4-CDP-2-C-methyl-D-erythritol + ATP = 4-CDP-2-C-methyl-D-erythritol 2-phosphate + ADP + H(+) [RHEA:18437]
Step 4 of 6: 2-C-methyl-D-erythritol 2,4-cyclodiphosphate synthase (EC 4.6.1.12). Genes: ispF (PSMK_17480, I0IF69)
  4-CDP-2-C-methyl-D-erythritol 2-phosphate = 2-C-methyl-D-erythritol 2,4-cyclic diphosphate + CMP [RHEA:23864]
Step 5 of 6: (E)-4-hydroxy-3-methylbut-2-enyl-diphosphate synthase (flavodoxin) (EC 1.17.7.3). Genes: ispG (PSMK_05790, I0IBV0)
  (2E)-4-hydroxy-3-methylbut-2-enyl diphosphate + oxidized [flavodoxin] + H2O + 2 H(+) = 2-C-methyl-D-erythritol 2,4-cyclic diphosphate + reduced [flavodoxin] [RHEA:43604]
Step 6 of 6: 4-hydroxy-3-methylbut-2-enyl diphosphate reductase (EC 1.17.7.4). Genes: ispH (PSMK_24310, I0IH52)
  isopentenyl diphosphate + 2 oxidized [2Fe-2S]-[ferredoxin] + H2O = (2E)-4-hydroxy-3-methylbut-2-enyl diphosphate + 2 reduced [2Fe-2S]-[ferredoxin] + 2 H(+) [RHEA:24488]
  dimethylallyl diphosphate + 2 oxidized [2Fe-2S]-[ferredoxin] + H2O = (2E)-4-hydroxy-3-methylbut-2-enyl diphosphate + 2 reduced [2Fe-2S]-[ferredoxin] + 2 H(+) [RHEA:24825]
